MapMan bin: Vesicle trafficking > exocytic trafficking > Exocyst complex
Species: Physcomitrium patens
Database: MapMan bin assignment (PLAZA 5.0)
Identifier: 22.5.1
Parent bin: Vesicle trafficking > exocytic trafficking
Child terms with annotated genes: Vesicle trafficking > exocytic trafficking > Exocyst complex > component EXO70 (13); Vesicle trafficking > exocytic trafficking > Exocyst complex > component SEC3 (4); Vesicle trafficking > exocytic trafficking > Exocyst complex > component SEC5 (4); Vesicle trafficking > exocytic trafficking > Exocyst complex > component SEC6 (1); Vesicle trafficking > exocytic trafficking > Exocyst complex > component SEC8 (3); Vesicle trafficking > exocytic trafficking > Exocyst complex > component SEC10 (3); Vesicle trafficking > exocytic trafficking > Exocyst complex > component SEC15 (2); Vesicle trafficking > exocytic trafficking > Exocyst complex > component EXO84 (7)

Vesicle trafficking > exocytic trafficking > Exocyst complex > component EXO70 (13):
- LOC112278118 (exocyst complex component EXO70A1)
- LOC112279416 (exocyst complex component EXO70A1)
- LOC112281811 (exocyst complex component EXO70A1)
- LOC112282146 (exocyst complex component EXO70A1)
- LOC112283495 (exocyst complex component EXO70A1)
- LOC112283742 (exocyst complex component EXO70A1)
- LOC112285122 (exocyst complex component EXO70A1)
- LOC112288237 (exocyst complex component EXO70A1)
- LOC112288871 (exocyst complex component EXO70A1)
- LOC112289644 (exocyst complex component EXO70B1)
- LOC112290271 (exocyst complex component EXO70A1)
- LOC112290533 (exocyst complex component EXO70A1)
- LOC112291714 (exocyst complex component EXO70A1)

Vesicle trafficking > exocytic trafficking > Exocyst complex > component SEC3 (4):
- Pp3c11_16980
- LOC112288546 (exocyst complex component SEC3A)
- LOC112288963 (exocyst complex component SEC3A)
- LOC112274011 (exocyst complex component SEC3A)

Vesicle trafficking > exocytic trafficking > Exocyst complex > component SEC5 (4):
- LOC112276433 (exocyst complex component SEC5A)
- LOC112282078 (exocyst complex component SEC5A)
- LOC112285984 (exocyst complex component SEC5A)
- LOC112288760 (exocyst complex component SEC5C)

Vesicle trafficking > exocytic trafficking > Exocyst complex > component SEC6 (1):
- LOC112286073 (exocyst complex component SEC6)

Vesicle trafficking > exocytic trafficking > Exocyst complex > component SEC8 (3):
LOC112289928, LOC112293312, LOC112280637

Vesicle trafficking > exocytic trafficking > Exocyst complex > component SEC10 (3):
- LOC112284892 (exocyst complex component SEC10b)
- LOC112294431 (uncharacterized LOC112294431)
- Pp3c10_23750

Vesicle trafficking > exocytic trafficking > Exocyst complex > component SEC15 (2):
LOC112278341, LOC112293493

Vesicle trafficking > exocytic trafficking > Exocyst complex > component EXO84 (7):
LOC112286801, LOC112292760, LOC112292876, Pp3c24_8390, LOC112294603, LOC112291802, LOC112283680
